L-lysine biosynthesis via AAA pathway in Thermoproteus uzoniensis 768-20

Class: Amino-acid biosynthesis. Proteins placed by automatic annotation (unreviewed entries).

Sub-pathway: L-alpha-aminoadipate from 2-oxoglutarate
Step 1 of 5: homocitrate synthase (EC 2.3.3.14). Genes: TUZN_1294 (F2L0V5)
  acetyl-CoA + 2-oxoglutarate + H2O = (2R)-homocitrate + CoA + H(+) [RHEA:12929]

Sub-pathway: L-lysine from L-alpha-aminoadipate (Thermus route)
Step 2 of 5: [amino-group carrier protein]-L-2-aminoadipate 6-kinase (EC 2.7.2.17); [amino-group carrier protein]-L-glutamate 6-kinase (EC 2.7.2.19). Genes: lysZ (TUZN_1286, F2L0U7)
  [amino-group carrier protein]-C-terminal-N-(1,4-dicarboxybutan-1-yl)-L-glutamine + ATP = [amino-group carrier protein]-C-terminal-N-(1-carboxy-5-phosphooxy-5-oxopentan-1-yl)-L-glutamine + ADP [RHEA:41944]
  [amino-group carrier protein]-C-terminal-gamma-(L-glutamyl)-L-glutamate + ATP = [amino-group carrier protein]-C-terminal-gamma-(5-phospho-L-glutamyl)-L-glutamate + ADP [RHEA:52632]
Step 3 of 5: [amino-group carrier protein]-6-phospho-L-2-aminoadipate reductase (EC 1.2.1.103); [amino-group carrier protein]-5-phospho-L-glutamate reductase (EC 1.2.1.106). Genes: lysY (TUZN_1285, F2L0U6)
  [amino-group carrier protein]-C-terminal-N-(1-carboxy-5-oxopentan-1-yl)-L-glutamine + phosphate + NADP(+) = [amino-group carrier protein]-C-terminal-N-(1-carboxy-5-phosphooxy-5-oxopentan-1-yl)-L-glutamine + NADPH + H(+) [RHEA:41948]
  [amino-group carrier protein]-C-terminal-gamma-(L-glutamyl-5-semialdehyde)-L-glutamate + phosphate + NADP(+) = [amino-group carrier protein]-C-terminal-gamma-(5-phospho-L-glutamyl)-L-glutamate + NADPH + H(+) [RHEA:52668]
Step 4 of 5: [amino group carrier protein]-gamma-(L-lysyl)-L-glutamate aminotransferase (EC 2.6.1.118); [amino-group carrier protein]-gamma-(L-ornithyl)-L-glutamate aminotransferase (EC 2.6.1.124). Genes: lysJ (TUZN_0263, F2L220)
  [amino-group carrier protein]-C-terminal-gamma-(L-lysyl)-L-glutamate + 2-oxoglutarate = [amino-group carrier protein]-C-terminal-N-(1-carboxy-5-oxopentan-1-yl)-L-glutamine + L-glutamate [RHEA:41952]
  [amino-group carrier protein]-C-terminal-gamma-(L-ornithyl)-L-glutamate + 2-oxoglutarate = [amino-group carrier protein]-C-terminal-gamma-(L-glutamyl-5-semialdehyde)-L-glutamate + L-glutamate [RHEA:52672]
Step 5 of 5: [amino group carrier protein]-lysine hydrolase (EC 3.5.1.130); [amino group carrier protein]-ornithine hydrolase (EC 3.5.1.132). Genes: lysK (TUZN_1280, F2L0U1)
  [amino-group carrier protein]-C-terminal-gamma-(L-lysyl)-L-glutamate + H2O = [amino-group carrier protein]-C-terminal-L-glutamate + L-lysine [RHEA:48684]
  [amino-group carrier protein]-C-terminal-gamma-(L-ornithyl)-L-glutamate + H2O = [amino-group carrier protein]-C-terminal-L-glutamate + L-ornithine [RHEA:52676]
